# Edwardsiella anguillarum Ea1523

Carbohydrate-active enzymes of this genome, by CAZy family (locus or protein name [GenBank protein]).
Taxonomy ID: 1821960
Lineage: cellular organisms; Bacteria; Pseudomonadati; Pseudomonadota; Gammaproteobacteria; Enterobacterales; Hafniaceae; Edwardsiella
Glycoside Hydrolases (GH) in 30 proteins; GlycosylTransferases (GT) in 43 proteins; Polysaccharide Lyases (PL) in 2 proteins; Carbohydrate Esterases (CE) in 3 proteins; Carbohydrate-Binding Modules (CBM) in 7 proteins

GH1
  BIKEJJ_14165 [BET92046.1]
GH2
  BIKEJJ_14405 [BET92094.1]
GH3
  BIKEJJ_00120 [BET89363.1]
  BIKEJJ_13650 [BET91946.1]
  BIKEJJ_11105 [BET91470.1]
  BIKEJJ_09350 [BET91125.1]
GH4
  BIKEJJ_14355 [BET92084.1]
GH8
  BIKEJJ_16090 [BET92418.1]
GH13
  BIKEJJ_08405 (fragment) [BET90938.1]
GH18+GH18
  BIKEJJ_08360 [BET90929.1]
GH20
  BIKEJJ_12145 [BET91671.1]
GH23
  BIKEJJ_04555 [BET90197.1]
  BIKEJJ_12395 [BET91714.1]
  BIKEJJ_02650 [BET89834.1]
  BIKEJJ_01255 [BET89568.1]
  BIKEJJ_08090 [BET90877.1]
  BIKEJJ_03800 [BET90051.1]
GH23+CBM50+CBM50
  BIKEJJ_13420 [BET91912.1]
GH33
  BIKEJJ_06385 (fragment) [BET90546.1]
  BIKEJJ_06390 (fragment) [BET90547.1]
GH73
  BIKEJJ_06300 [BET90529.1]
GH77
  BIKEJJ_15720 [BET92344.1]
GH102
  BIKEJJ_03525 [BET89999.1]
GH105
  BIKEJJ_11695 [BET91587.1]
GH154
  BIKEJJ_11680 [BET91584.1]
GH186
  BIKEJJ_05895 [BET90453.1]
GHnc
  BIKEJJ_09800 [BET91211.1]
GT2
  BIKEJJ_06085 [BET90491.1]
  BIKEJJ_06690 [BET90605.1]
  BIKEJJ_16100 [BET92420.1]
  BIKEJJ_00295 [BET89398.1]
  BIKEJJ_05900 [BET90454.1]
  BIKEJJ_04275 [BET90141.1]
  BIKEJJ_06075 [BET90489.1]
GT4
  BIKEJJ_07080 [BET90680.1]
  BIKEJJ_06095 [BET90493.1]
  BIKEJJ_00305 [BET89400.1]
  BIKEJJ_00325 [BET89404.1]
  BIKEJJ_00310 [BET89401.1]
  BIKEJJ_00330 [BET89405.1]
  BIKEJJ_06090 [BET90492.1]
  BIKEJJ_06110 (fragment) [BET90496.1]
  BIKEJJ_00335 [BET89406.1]
GT5
  BIKEJJ_15745 [BET92349.1]
GT9
  BIKEJJ_00345 [BET89408.1]
  BIKEJJ_00350 [BET89409.1]
  BIKEJJ_00315 [BET89402.1]
GT19
  BIKEJJ_03695 [BET90030.1]
GT25
  BIKEJJ_10620 [BET91374.1]
  BIKEJJ_10615 [BET91373.1]
GT26
  BIKEJJ_00500 [BET89439.1]
GT28
  BIKEJJ_03150 [BET89928.1]
GT30
  BIKEJJ_00300 [BET89399.1]
GT35
  BIKEJJ_12510 [BET91737.1]
  BIKEJJ_15715 [BET92343.1]
  BIKEJJ_15750 [BET92350.1]
GT51
  BIKEJJ_03425 [BET89982.1]
  BIKEJJ_15540 [BET92308.1]
  BIKEJJ_02595 [BET89824.1]
GT52
  BIKEJJ_06135 (fragment) [BET90501.1]
GT56
  BIKEJJ_00490 [BET89437.1]
GT73
  BIKEJJ_11095 [BET91468.1]
GT82
  BIKEJJ_06165 [BET90507.1]
GT83
  BIKEJJ_06705 [BET90608.1]
GT119
  BIKEJJ_03145 [BET89927.1]
  BIKEJJ_12345 [BET91704.1]
GT120
  BIKEJJ_00495 [BET89438.1]
GT121
  BIKEJJ_00340 [BET89407.1]
GT134
  BIKEJJ_06080 [BET90490.1]
GTnc
  BIKEJJ_06000 [BET90474.1]
PL8
  BIKEJJ_13915 [BET91998.1]
  BIKEJJ_13920 [BET91999.1]
CE9
  BIKEJJ_12175 [BET91677.1]
  BIKEJJ_11700 [BET91588.1]
CE11
  BIKEJJ_03180 [BET89934.1]
CBM34+GH13
  BIKEJJ_04890 [BET90264.1]
CBM48+GH13
  BIKEJJ_15730 [BET92346.1]
  BIKEJJ_15735 [BET92347.1]
CBM50
  BIKEJJ_13705 [BET91957.1]
  BIKEJJ_07460 [BET90754.1]
CBM50+CBM50
  BIKEJJ_01675 [BET89647.1]